A KEGG organism pathway
Organism: Janibacter zhaoxuefangae G56
The steps and any description are KEGG's general ones. This genome's genes are matched to them by orthology.
Only part of this genome's gene assignments is listed here.

## Reactions
- L-Asparaginyl-tRNA(Asn) => L-Aspartyl-tRNA(Asn). L-Asparaginyl-tRNA(Asn) + L-Glutamate + Orthophosphate + ADP <=> L-Aspartyl-tRNA(Asn) + L-Glutamine + ATP + H2O (R04212, EC 6.3.5.6). Catalysed by aspartyl-tRNA(Asn)/glutamyl-tRNA(Gln) amidotransferase subunit B: gatB (ACQBAS_03845).
- Glutaminyl-tRNA => L-Glutamyl-tRNA(Gln). Glutaminyl-tRNA + L-Glutamate + Orthophosphate + ADP <=> L-Glutamyl-tRNA(Gln) + L-Glutamine + ATP + H2O (R03905, EC 6.3.5.7). Catalysed by aspartyl-tRNA(Asn)/glutamyl-tRNA(Gln) amidotransferase subunit B: gatB.

The pathway described above: Aminoacyl-tRNA biosynthesis - Janibacter zhaoxuefangae G56
KEGG pathway jza00970
Class: Genetic Information Processing > Translation
